MapMan bin: Enzyme classification > EC_1 oxidoreductases > EC_1.18 oxidoreductase acting on iron-sulfur protein as donor
Species: Hordeum vulgare
Database: MapMan bin assignment (PLAZA 5.0)
Identifier: 50.1.17
Parent bin: Enzyme classification > EC_1 oxidoreductases

Genes assigned to this bin (2):
- Horvu_MOREX_2H01G364000
- Horvu_MOREX_5H01G604500
